# Solute transport > carrier-mediated transport > APC superfamily > APC family > cationic amino acid transporter (CAT)

Organism: Triticum aestivum
Source: MapMan bin assignment (PLAZA 5.0)

Genes assigned to this bin (31):
LOC123102984, LOC123127907, LOC123122729, LOC123087371, LOC123104107, LOC123189953, LOC123104917, LOC123190217, LOC123049699, LOC123110175, LOC123106494, LOC123054330, LOC123119221, LOC123111134, LOC123046479, LOC123144998, LOC123069242, LOC123046194, LOC123137727, LOC123090561, LOC123095602, LOC123102069, LOC123120147, LOC123180914, LOC123124275,
LOC123060642, LOC123077760, LOC123112332, LOC123090042, LOC123115643, LOC123121863

Identifier: 24.2.3.5.2
Parent bin: Solute transport > carrier-mediated transport > APC superfamily > APC family
